MapMan bin: Coenzyme metabolism > tetrapyrrol biosynthesis > protoporphyrin IX formation > uroporphyrinogen III decarboxylase
Species: Glycine max
Database: MapMan bin assignment (PLAZA 5.0)
Identifier: 7.12.4.1
Parent bin: Coenzyme metabolism > tetrapyrrol biosynthesis > protoporphyrin IX formation

Genes assigned to this bin (4):
- LOC100817154 (uroporphyrinogen decarboxylase)
- LOC100803496 (uroporphyrinogen decarboxylase 1, chloroplastic)
- LOC100800753 (uroporphyrinogen decarboxylase, chloroplastic-like)
- LOC100807032 (uroporphyrinogen decarboxylase 1, chloroplastic)
